Pathway: Fructose and mannose metabolism - Flammeovirga pectinis
KEGG pathway fll00051
Organism: Flammeovirga pectinis (Prokaryotes > Bacteria > Bacteroidota > Flammeovirga)
Genes are placed on KEGG's reference pathway by orthology. The organism may not use every step.
Only part of this genome's gene assignments is listed here.
Class: Metabolism > Carbohydrate metabolism

GDP-Man biosynthesis, Fru-6P => GDP-Man (module M01000, complete in this genome)
(1) D-Fructose 6-phosphate <=> D-Mannose 6-phosphate. D-Mannose 6-phosphate <=> D-Fructose 6-phosphate (R00772, EC 5.3.1.8). Catalysed by mannose-6-phosphate isomerase: manA (EI427_11505).
(2) D-Mannose 6-phosphate <=> D-Mannose 1-phosphate (R01818, EC 5.4.2.8). Catalysed by phosphomannomutase: glmM (EI427_15825).
(3) D-Mannose 1-phosphate => GDP-mannose. Reaction R00885.

Further reactions
- GDP-mannose => GDP-4-dehydro-6-deoxy-D-mannose. GDP-mannose <=> GDP-4-dehydro-6-deoxy-D-mannose + H2O (R00888, EC 4.2.1.47). Catalysed by GDPmannose 4,6-dehydratase: gmd (EI427_04620), gmd (EI427_04640).
- D-Fructose 6-phosphate => D-Fructose 1,6-bisphosphate. ATP + D-Fructose 6-phosphate <=> ADP + D-Fructose 1,6-bisphosphate (R00756, EC 2.7.1.11). Catalysed by 6-phosphofructokinase 1: EI427_02455, pfkA (EI427_19125).
- D-Glyceraldehyde 3-phosphate <=> Glycerone phosphate (R01015, EC 5.3.1.1). Catalysed by triosephosphate isomerase (TIM): EI427_19595.
- L-Fucose <=> L-Fuculose (R03163, EC 5.3.1.25, 5.3.1.3). Catalysed by L-fucose/D-arabinose isomerase: fucI (EI427_22275).
- D-Allose 6-phosphate <=> D-Allulose 6-phosphate (R09030, EC 5.3.1.6). Catalysed by ribose 5-phosphate isomerase B: rpiB (EI427_14320).

Modules complete in this genome
- GDP-Man biosynthesis, Fru-6P => GDP-Man (M01000)
